# Polyketide sugar unit biosynthesis - Falsirhodobacter algicola
KEGG pathway fap00523
Organism: Falsirhodobacter algicola (Prokaryotes > Bacteria > Alphaproteobacteria > Falsirhodobacter)
Genes are placed on KEGG's reference pathway by orthology. The organism may not use every step.
Class: Metabolism > Metabolism of terpenoids and polyketides

dTDP-L-Rha biosynthesis, Glc-1P => dTDP-L-Rha (module M00793, complete in this genome):
1) D-Glucose 1-phosphate => dTDP-glucose. dTTP + D-Glucose 1-phosphate <=> Diphosphate + dTDP-glucose (R02328, EC 2.7.7.24). Catalysed by glucose-1-phosphate thymidylyltransferase: rfbA (GR316_09175).
2) dTDP-glucose => dTDP-4-oxo-6-deoxy-D-glucose. dTDP-glucose <=> dTDP-4-oxo-6-deoxy-D-glucose + H2O (R06513, EC 4.2.1.46). Catalysed by dTDP-glucose 4,6-dehydratase: rfbB (GR316_09185).
3) dTDP-4-oxo-6-deoxy-D-glucose <=> dTDP-4-dehydro-beta-L-rhamnose (R06514, EC 5.1.3.13). Catalysed by dTDP-4-dehydrorhamnose 3,5-epimerase: rfbC (GR316_09190).
4) dTDP-4-dehydro-beta-L-rhamnose => dTDP-L-rhamnose. dTDP-L-rhamnose + NADP+ <=> dTDP-4-dehydro-beta-L-rhamnose + NADPH + H+ (R02777, EC 1.1.1.133). Catalysed by dTDP-4-dehydrorhamnose reductase: rfbD (GR316_09180).

dTDP-6-deoxy-D-allose biosynthesis (module M00794, partly present):
1) dTDP-4-oxo-6-deoxy-D-glucose => dTDP-4-oxo-6-deoxy-D-allose. Reaction R06437. No gene is listed for this step.
2) dTDP-4-oxo-6-deoxy-D-allose => dTDP-6-deoxy-D-allose. dTDP-6-deoxy-D-allose + NAD+ <=> dTDP-4-oxo-6-deoxy-D-allose + NADH + H+ (R06438, EC 1.1.1.364). Catalysed by dTDP-4-dehydro-6-deoxy-alpha-D-gulose 4-ketoreductase: GR316_01820. Alternatively: dTDP-6-deoxy-D-allose + NADP+ <=> dTDP-4-oxo-6-deoxy-D-allose + NADPH + H+ (R10573, EC 1.1.1.364). Catalysed by dTDP-4-dehydro-6-deoxy-alpha-D-gulose 4-ketoreductase: GR316_01820.

Compounds on the reference map, across all species:
D-Glucose 1-phosphate; dTDP-4-dehydro-beta-L-rhamnose; dTDP-glucose; dTDP-6-deoxy-beta-L-talose; dTDP-L-rhamnose; dTDP-4-amino-4,6-dideoxy-D-glucose; dTDP-D-glucuronate; dTDP-3,4-dioxo-2,6-dideoxy-D-glucose; dTDP-D-fucose; dTDP-4-dimethylamino-4,6-dideoxy-5-C-methyl-D-allose; dTDP-4-oxo-5-C-methyl-L-rhamnose; dTDP-4-amino-4,6-dideoxy-5-C-methyl-D-allose; dTDP-4-oxo-6-deoxy-D-glucose; dTDP-3-oxo-6-deoxy-D-glucose; dTDP-3-oxo-4,6-dideoxy-D-glucose; dTDP-3-amino-3,4,6-trideoxy-D-glucose; dTDP-D-desosamine; dTDP-6-deoxy-D-allose; dTDP-3-methyl-4-oxo-2,6-dideoxy-L-allose; dTDP-L-mycarose; Maltol; dTDP-L-megosamine; dTDP-L-olivose; dTDP-L-oleandrose; dTDP-4-oxo-2,6-dideoxy-D-glucose; dTDP-3-amino-3,6-dideoxy-D-glucose; dTDP-4-oxo-6-deoxy-D-allose; dTDP-4-oxo-2,6-dideoxy-L-mannose; dTDP-4-oxo-2,6-dideoxy-D-allose; dTDP-D-mycaminose; dTDP-3-amino-2,3,6-trideoxy-4-keto-D-glucose; dTDP-5-dimethyl-L-lyxose; dTDP-3-oxo-2,6-dideoxy-D-glucose; dTDP-2,6-dideoxy-D-kanosamine; dTDP-D-angolosamine; dTDP-4-oxo-2,3,6-trideoxy-D-glucose; dTDP-4-amino-2,3,4,6-tetradeoxy-D-glucose; dTDP-D-forosamine; dTDP-3-methyl-4-oxo-2,6-dideoxy-D-glucose; dTDP-3-amino-3,6-dideoxy-alpha-D-galactopyranose; dTDP-3-dimethylamino-3,6-dideoxy-alpha-D-galactopyranose; dTDP-3-dehydro-6-deoxy-alpha-D-galactopyranose; dTDP-3-acetamido-3,6-dideoxy-alpha-D-galactopyranose; dTDP-alpha-D-fucofuranose; dTDP-3-O-methyl-4-oxo-2,6-dideoxy-L-mannose; dTDP-3-N,N-dimethylamino-2,3,6-trideoxy-4-keto-D-glucose; dTDP-3-N,N-dimethylamino-4-oxo-2,3,6-trideoxy-L-allose; dTDP-4-hydroxyamino-4,6-dideoxy-alpha-D-glucose; dTDP-4-deoxy-4-thio-alpha-D-digitoxose; dTDP-3-O-methyl-beta-L-rhamnose; dTDP-4-oxo-alpha-D-xylose; dTDP-4-oxo-2-deoxy-alpha-D-pentos-2-ene; dTDP-4-oxo-2-deoxy-beta-L-xylose; dTDP-4-amino-2,4-dideoxy-beta-L-xylose; dTDP-4-methylamino-2,4-dideoxy-beta-L-xylose; dTDP-4-ethylamino-3-O-methyl-2,4-dideoxy-L-threo-pentopyranose; dTDP-3-methyl-4-oxo-alpha-D-ribopyranose; dTDP-madurosamine

Modules complete in this genome:
  dTDP-L-Rha biosynthesis, Glc-1P => dTDP-L-Rha (M00793)

Related pathways:
  Novobiocin biosynthesis; Amino sugar and nucleotide sugar metabolism; Streptomycin biosynthesis
